phosphatidylserine and phosphatidylethanolamine biosynthesis I

Organism: Oropetium thomaeum
Source: OthomaeumCyc enzyme list, placed on PMN pathways by enzyme name (computationally predicted pathway/genome database)

Steps:
1. a CDP-diacylglycerol + L-serine => CMP + a phosphatidylserine + H+ (EC 2.7.8.8; PHOSPHASERSYN-RXN)
   enzyme: phosphatidylserine synthase, encoded by Oropetium_20150105_06952, Oropetium_20150105_03955
2. a phosphatidylserine + H+ => a phosphatidylethanolamine + CO2 (EC 4.1.1.65; PHOSPHASERDECARB-RXN)
   enzyme: phosphatidylserine decarboxylase, encoded by Oropetium_20150105_10001

Genes (3): Oropetium_20150105_06952, Oropetium_20150105_03955, Oropetium_20150105_10001

Identifier: PWY-5669
Pathway class: Phosphatidylethanolamine Biosynthesis; Phosphatidylserine Biosynthesis
Linked pathways: glycerone phosphate -> glycolysis I (from glucose 6-phosphate); a CDP-diacylglycerol -> CDP-diacylglycerol biosynthesis I
Evidence in the reference record: experimental

Summary (from the reference record of this pathway):
Phospholipids are the major structural components of biological membranes in plants, animals, and yeasts. In plants, phospholipids predominate extra-chloroplast membranes including the plasma membrane, mitochondria membrane, endoplasmic reticulum, and microsomal membrane, with phosphatidylcholine and phosphatidylethanolamine being the major constituents. Phospholipids are mostly synthesized in the endoplasmic reticulum membrane. Once synthesized, they are transported to other phospholipid containing membranes. There are at least three different pathways contribute to phosphatidylethanolamine biosynthesis, the decarboxylation pathway (depicted here), the phosphoethanolamine transfer pathway (phosphatidylethanolamine biosynthesis II), and the base (head group) exchange reaction (an L-1-phosphatidylethanolamine + L-serine → a 3-O-sn-phosphatidyl-L-serine + ethanolamine). The phosphoethanolamine transfer pathway (phosphatidylethanolamine biosynthesis II) is believed to be the major pathway in phosphatidylserine biosynthesis.
